# Tacstd2
Organism: Mus musculus (translated from human by orthology)
Modification: phosphorylation
Evidence: text mining, prediction, high-throughput screens or automatic expansion of pathway diagrams; not curated as such by hand; the effect may be indirect
Protein name: Tumor-associated calcium signal transducer 2

Proteins and sites reported downstream:
Ptk2: Tyr397 [REACH; PMID 22378065]; Tyr428 [REACH; PMID 22378065]